Pathway: Pentose and glucuronate interconversions - Euwallacea similis
KEGG pathway esim00040
Organism: Euwallacea similis (Eukaryotes > Animals > Insects > Coleoptera)
Projected from a reference pathway through KEGG orthologs, so not all of it need apply to this organism.
Class: Metabolism > Carbohydrate metabolism

Glucuronate pathway (uronate pathway) (module M00014, complete in this genome)
Step 1: UDP-glucose <=> UDP-glucuronate. UDP-glucose + H2O + 2 NAD+ <=> UDP-glucuronate + 2 NADH + 2 H+ (R00286, EC 1.1.1.22). Catalysed by UDPglucose 6-dehydrogenase: sgl (136411629).
Step 2: UDP-glucuronate <=> beta-D-Glucuronoside. UDP-glucuronate + ROH <=> UDP + beta-D-Glucuronoside (R01383, EC 2.4.1.17). Catalysed by glucuronosyltransferase: 136409627, 136416253, 136416271, 136416273, 136419640.
Step 3: beta-D-Glucuronoside => D-Glucuronate. H2O + beta-D-Glucuronoside <=> D-Glucuronate + Alcohol (R01478, EC 3.2.1.31). Catalysed by beta-glucuronidase: 136408270, 136410243.
Step 4: D-Glucuronate <=> L-Gulonate. L-Gulonate + NADP+ <=> D-Glucuronate + NADPH + H+ (R01481, EC 1.1.1.2). Catalysed by alcohol dehydrogenase (NADP+): 136410993, 136416260, 136416299.
Step 5: L-Gulonate <=> 3-Dehydro-L-gulonate. L-Gulonate + NAD+ <=> 3-Dehydro-L-gulonate + NADH + H+ (R02640, EC 1.1.1.45). Catalysed by L-gulonate 3-dehydrogenase: Had1 (136414730).
Step 6: 3-Dehydro-L-gulonate <=> L-Xylulose. Reaction R01905. No gene is listed for this step.
Step 7: L-Xylulose <=> Xylitol. Xylitol + NADP+ <=> L-Xylulose + NADPH + H+ (R01904, EC 1.1.1.10). Catalysed by L-xylulose reductase: 136410788, 136414820.
Step 8: Xylitol <=> D-Xylulose. Xylitol + NAD+ <=> D-Xylulose + NADH + H+ (R01896, EC 1.1.1.14). Catalysed by L-iditol 2-dehydrogenase: 136410266.
Step 9: D-Xylulose <=> D-Xylulose 5-phosphate. ATP + D-Xylulose <=> ADP + D-Xylulose 5-phosphate (R01639, EC 2.7.1.17). Catalysed by xylulokinase: 136409190.

Further reactions
* Pectate => Digalacturonate. Pectate + H2O <=> Digalacturonate + Pectate (R02360, EC 3.2.1.15). Catalysed by polygalacturonase: 136408925, 136416059, 136416693.
* D-Glucose 1-phosphate => UDP-glucose. UTP + D-Glucose 1-phosphate <=> Diphosphate + UDP-glucose (R00289, EC 2.7.7.9). Catalysed by UTP--glucose-1-phosphate uridylyltransferase: UGP (136411153).
* Xylitol <=> D-Xylose. Xylitol + NADP+ <=> D-Xylose + NADPH + H+ (R01431, EC 1.1.1.21). Catalysed by aldehyde reductase: 136410239, 136410615, 136410617.
* D-Xylose => D-Xylonolactone. D-Xylose + NADP+ <=> D-Xylonolactone + NADPH + H+ (R01430, EC 1.1.1.179). Catalysed by dihydrodiol dehydrogenase / D-xylose 1-dehydrogenase (NADP): 136408109.
* Pectate => D-Galacturonate. Pectate + H2O <=> D-Galacturonate + Pectate (R01982, EC 3.2.1.15). Catalysed by polygalacturonase: 136408925, 136416059, 136416693.
* D-Ribulose 5-phosphate <=> D-Xylulose 5-phosphate (R01529, EC 5.1.3.1). Catalysed by ribulose-phosphate 3-epimerase: 136412459, Rpe (136418035).
* D-Ribulose <=> D-Ribulose 5-phosphate. ATP + D-Ribulose <=> ADP + D-Ribulose 5-phosphate (R01526, EC 2.7.1.47). Catalysed by D-ribulokinase: 136418347.
* L-Arabitol <=> L-Arabinose. L-Arabitol + NAD+ <=> L-Arabinose + NADH + H+ (R01758, EC 1.1.1.21). Catalysed by aldehyde reductase: 136410239, 136410615, 136410617.
* L-Arabitol <=> L-Arabinose. L-Arabitol + NADP+ <=> L-Arabinose + NADPH + H+ (R01759, EC 1.1.1.21). Catalysed by aldehyde reductase: 136410239, 136410615, 136410617.
* D-Arabitol <=> D-Xylulose. D-Arabitol + NADP+ <=> D-Xylulose + NADPH + H+ (R07143, EC 1.1.1.287). Catalysed by D-arabinitol dehydrogenase (NADP+): 136415160.
* D-Arabitol <=> D-Ribulose. D-Arabitol + NADP+ <=> D-Ribulose + NADPH + H+ (R07144, EC 1.1.1.287). Catalysed by D-arabinitol dehydrogenase (NADP+): 136415160.

Other genes on the map
* 136418141

Modules complete in this genome
* Glucuronate pathway (uronate pathway) (M00014)
